Cellular respiration > glycolysis > cytosolic glycolysis > phosphofructokinase activities > ATP-dependent phosphofructokinase
Solanum tuberosum, MapMan bin assignment (PLAZA 5.0)

Identifier: 2.1.1.1.1
Parent bin: Cellular respiration > glycolysis > cytosolic glycolysis > phosphofructokinase activities

Genes assigned to this bin (3):
- LOC102581128 (ATP-dependent 6-phosphofructokinase 6-like)
- LOC102601740 (ATP-dependent 6-phosphofructokinase 3-like)
- PFK
